Tp57577_TGAC_v2_gene34904 targets (part 1 of 2)
Trifolium pratense, PlantRegMap

Method: promoter scan with the factor's binding motif, no further support

Genes with the motif in their promoter (1461):
Tp57577_TGAC_v2_gene1003, Tp57577_TGAC_v2_gene10070, Tp57577_TGAC_v2_gene10091, Tp57577_TGAC_v2_gene10097, Tp57577_TGAC_v2_gene1016, Tp57577_TGAC_v2_gene10202, Tp57577_TGAC_v2_gene10262, Tp57577_TGAC_v2_gene10281, Tp57577_TGAC_v2_gene10321, Tp57577_TGAC_v2_gene10352, Tp57577_TGAC_v2_gene1046, Tp57577_TGAC_v2_gene10495, Tp57577_TGAC_v2_gene1052, Tp57577_TGAC_v2_gene10522, Tp57577_TGAC_v2_gene10581, Tp57577_TGAC_v2_gene10596, Tp57577_TGAC_v2_gene1063, Tp57577_TGAC_v2_gene10636, Tp57577_TGAC_v2_gene10637, Tp57577_TGAC_v2_gene10655, Tp57577_TGAC_v2_gene10658, Tp57577_TGAC_v2_gene10690, Tp57577_TGAC_v2_gene10714, Tp57577_TGAC_v2_gene10790, Tp57577_TGAC_v2_gene108,
Tp57577_TGAC_v2_gene10818, Tp57577_TGAC_v2_gene10834, Tp57577_TGAC_v2_gene10859, Tp57577_TGAC_v2_gene10867, Tp57577_TGAC_v2_gene10877, Tp57577_TGAC_v2_gene10898, Tp57577_TGAC_v2_gene10914, Tp57577_TGAC_v2_gene10922, Tp57577_TGAC_v2_gene10942, Tp57577_TGAC_v2_gene1097, Tp57577_TGAC_v2_gene110, Tp57577_TGAC_v2_gene11056, Tp57577_TGAC_v2_gene11057, Tp57577_TGAC_v2_gene11061, Tp57577_TGAC_v2_gene11084, Tp57577_TGAC_v2_gene11086, Tp57577_TGAC_v2_gene111, Tp57577_TGAC_v2_gene11140, Tp57577_TGAC_v2_gene11162, Tp57577_TGAC_v2_gene11211, Tp57577_TGAC_v2_gene11269, Tp57577_TGAC_v2_gene11389, Tp57577_TGAC_v2_gene11408, Tp57577_TGAC_v2_gene11420, Tp57577_TGAC_v2_gene11426,
Tp57577_TGAC_v2_gene11450, Tp57577_TGAC_v2_gene11489, Tp57577_TGAC_v2_gene11501, Tp57577_TGAC_v2_gene11538, Tp57577_TGAC_v2_gene11565, Tp57577_TGAC_v2_gene11581, Tp57577_TGAC_v2_gene11609, Tp57577_TGAC_v2_gene11703, Tp57577_TGAC_v2_gene11707, Tp57577_TGAC_v2_gene11733, Tp57577_TGAC_v2_gene11788, Tp57577_TGAC_v2_gene1181, Tp57577_TGAC_v2_gene11843, Tp57577_TGAC_v2_gene11850, Tp57577_TGAC_v2_gene11892, Tp57577_TGAC_v2_gene11907, Tp57577_TGAC_v2_gene11913, Tp57577_TGAC_v2_gene11960, Tp57577_TGAC_v2_gene1202, Tp57577_TGAC_v2_gene1204, Tp57577_TGAC_v2_gene12049, Tp57577_TGAC_v2_gene12155, Tp57577_TGAC_v2_gene12161, Tp57577_TGAC_v2_gene12171, Tp57577_TGAC_v2_gene12191,
Tp57577_TGAC_v2_gene122, Tp57577_TGAC_v2_gene12216, Tp57577_TGAC_v2_gene12219, Tp57577_TGAC_v2_gene12270, Tp57577_TGAC_v2_gene12273, Tp57577_TGAC_v2_gene12318, Tp57577_TGAC_v2_gene1232, Tp57577_TGAC_v2_gene12375, Tp57577_TGAC_v2_gene12382, Tp57577_TGAC_v2_gene12405, Tp57577_TGAC_v2_gene12414, Tp57577_TGAC_v2_gene12433, Tp57577_TGAC_v2_gene12454, Tp57577_TGAC_v2_gene12470, Tp57577_TGAC_v2_gene1248, Tp57577_TGAC_v2_gene12539, Tp57577_TGAC_v2_gene12549, Tp57577_TGAC_v2_gene1255, Tp57577_TGAC_v2_gene12555, Tp57577_TGAC_v2_gene12567, Tp57577_TGAC_v2_gene12570, Tp57577_TGAC_v2_gene126, Tp57577_TGAC_v2_gene12609, Tp57577_TGAC_v2_gene12622, Tp57577_TGAC_v2_gene12752,
Tp57577_TGAC_v2_gene12756, Tp57577_TGAC_v2_gene12761, Tp57577_TGAC_v2_gene12798, Tp57577_TGAC_v2_gene128, Tp57577_TGAC_v2_gene12812, Tp57577_TGAC_v2_gene12819, Tp57577_TGAC_v2_gene12830, Tp57577_TGAC_v2_gene1284, Tp57577_TGAC_v2_gene12853, Tp57577_TGAC_v2_gene12879, Tp57577_TGAC_v2_gene12905, Tp57577_TGAC_v2_gene1292, Tp57577_TGAC_v2_gene12942, Tp57577_TGAC_v2_gene13028, Tp57577_TGAC_v2_gene13045, Tp57577_TGAC_v2_gene13051, Tp57577_TGAC_v2_gene13074, Tp57577_TGAC_v2_gene13089, Tp57577_TGAC_v2_gene13098, Tp57577_TGAC_v2_gene13124, Tp57577_TGAC_v2_gene13176, Tp57577_TGAC_v2_gene13194, Tp57577_TGAC_v2_gene13249, Tp57577_TGAC_v2_gene13257, Tp57577_TGAC_v2_gene13265,
Tp57577_TGAC_v2_gene13305, Tp57577_TGAC_v2_gene13308, Tp57577_TGAC_v2_gene13310, Tp57577_TGAC_v2_gene13333, Tp57577_TGAC_v2_gene13364, Tp57577_TGAC_v2_gene13395, Tp57577_TGAC_v2_gene13398, Tp57577_TGAC_v2_gene1341, Tp57577_TGAC_v2_gene13411, Tp57577_TGAC_v2_gene13423, Tp57577_TGAC_v2_gene13427, Tp57577_TGAC_v2_gene1346, Tp57577_TGAC_v2_gene13502, Tp57577_TGAC_v2_gene13545, Tp57577_TGAC_v2_gene13615, Tp57577_TGAC_v2_gene1366, Tp57577_TGAC_v2_gene13712, Tp57577_TGAC_v2_gene13722, Tp57577_TGAC_v2_gene13749, Tp57577_TGAC_v2_gene1375, Tp57577_TGAC_v2_gene1384, Tp57577_TGAC_v2_gene13847, Tp57577_TGAC_v2_gene13855, Tp57577_TGAC_v2_gene13872, Tp57577_TGAC_v2_gene13908,
Tp57577_TGAC_v2_gene13919, Tp57577_TGAC_v2_gene13922, Tp57577_TGAC_v2_gene13926, Tp57577_TGAC_v2_gene13929, Tp57577_TGAC_v2_gene1393, Tp57577_TGAC_v2_gene13988, Tp57577_TGAC_v2_gene14005, Tp57577_TGAC_v2_gene14008, Tp57577_TGAC_v2_gene14023, Tp57577_TGAC_v2_gene14040, Tp57577_TGAC_v2_gene14072, Tp57577_TGAC_v2_gene14089, Tp57577_TGAC_v2_gene14138, Tp57577_TGAC_v2_gene14149, Tp57577_TGAC_v2_gene14169, Tp57577_TGAC_v2_gene14171, Tp57577_TGAC_v2_gene14200, Tp57577_TGAC_v2_gene1421, Tp57577_TGAC_v2_gene14214, Tp57577_TGAC_v2_gene14246, Tp57577_TGAC_v2_gene14263, Tp57577_TGAC_v2_gene14273, Tp57577_TGAC_v2_gene14291, Tp57577_TGAC_v2_gene14293, Tp57577_TGAC_v2_gene14296,
Tp57577_TGAC_v2_gene14319, Tp57577_TGAC_v2_gene14339, Tp57577_TGAC_v2_gene1434, Tp57577_TGAC_v2_gene14356, Tp57577_TGAC_v2_gene14380, Tp57577_TGAC_v2_gene1445, Tp57577_TGAC_v2_gene14471, Tp57577_TGAC_v2_gene14525, Tp57577_TGAC_v2_gene14632, Tp57577_TGAC_v2_gene14640, Tp57577_TGAC_v2_gene14716, Tp57577_TGAC_v2_gene14723, Tp57577_TGAC_v2_gene14726, Tp57577_TGAC_v2_gene14735, Tp57577_TGAC_v2_gene14777, Tp57577_TGAC_v2_gene14783, Tp57577_TGAC_v2_gene14800, Tp57577_TGAC_v2_gene14872, Tp57577_TGAC_v2_gene14894, Tp57577_TGAC_v2_gene14934, Tp57577_TGAC_v2_gene14950, Tp57577_TGAC_v2_gene14954, Tp57577_TGAC_v2_gene14962, Tp57577_TGAC_v2_gene15016, Tp57577_TGAC_v2_gene15018,
Tp57577_TGAC_v2_gene15071, Tp57577_TGAC_v2_gene1512, Tp57577_TGAC_v2_gene15121, Tp57577_TGAC_v2_gene15122, Tp57577_TGAC_v2_gene15127, Tp57577_TGAC_v2_gene15140, Tp57577_TGAC_v2_gene15194, Tp57577_TGAC_v2_gene15224, Tp57577_TGAC_v2_gene1526, Tp57577_TGAC_v2_gene15271, Tp57577_TGAC_v2_gene15301, Tp57577_TGAC_v2_gene15339, Tp57577_TGAC_v2_gene15409, Tp57577_TGAC_v2_gene15426, Tp57577_TGAC_v2_gene1545, Tp57577_TGAC_v2_gene15484, Tp57577_TGAC_v2_gene15499, Tp57577_TGAC_v2_gene1552, Tp57577_TGAC_v2_gene15564, Tp57577_TGAC_v2_gene15635, Tp57577_TGAC_v2_gene15670, Tp57577_TGAC_v2_gene15750, Tp57577_TGAC_v2_gene15859, Tp57577_TGAC_v2_gene15888, Tp57577_TGAC_v2_gene15912,
Tp57577_TGAC_v2_gene15937, Tp57577_TGAC_v2_gene1595, Tp57577_TGAC_v2_gene15953, Tp57577_TGAC_v2_gene15958, Tp57577_TGAC_v2_gene15979, Tp57577_TGAC_v2_gene15993, Tp57577_TGAC_v2_gene16018, Tp57577_TGAC_v2_gene16020, Tp57577_TGAC_v2_gene16050, Tp57577_TGAC_v2_gene16162, Tp57577_TGAC_v2_gene16172, Tp57577_TGAC_v2_gene16213, Tp57577_TGAC_v2_gene16216, Tp57577_TGAC_v2_gene16266, Tp57577_TGAC_v2_gene16294, Tp57577_TGAC_v2_gene16338, Tp57577_TGAC_v2_gene16343, Tp57577_TGAC_v2_gene1637, Tp57577_TGAC_v2_gene16388, Tp57577_TGAC_v2_gene16391, Tp57577_TGAC_v2_gene16423, Tp57577_TGAC_v2_gene16427, Tp57577_TGAC_v2_gene16445, Tp57577_TGAC_v2_gene16472, Tp57577_TGAC_v2_gene16477,
Tp57577_TGAC_v2_gene16519, Tp57577_TGAC_v2_gene16549, Tp57577_TGAC_v2_gene16566, Tp57577_TGAC_v2_gene1662, Tp57577_TGAC_v2_gene16645, Tp57577_TGAC_v2_gene16658, Tp57577_TGAC_v2_gene16673, Tp57577_TGAC_v2_gene16677, Tp57577_TGAC_v2_gene16680, Tp57577_TGAC_v2_gene16708, Tp57577_TGAC_v2_gene16728, Tp57577_TGAC_v2_gene16812, Tp57577_TGAC_v2_gene16813, Tp57577_TGAC_v2_gene16819, Tp57577_TGAC_v2_gene16844, Tp57577_TGAC_v2_gene16864, Tp57577_TGAC_v2_gene16906, Tp57577_TGAC_v2_gene16916, Tp57577_TGAC_v2_gene16964, Tp57577_TGAC_v2_gene17042, Tp57577_TGAC_v2_gene17044, Tp57577_TGAC_v2_gene17061, Tp57577_TGAC_v2_gene17105, Tp57577_TGAC_v2_gene17113, Tp57577_TGAC_v2_gene1713,
Tp57577_TGAC_v2_gene17153, Tp57577_TGAC_v2_gene17257, Tp57577_TGAC_v2_gene17295, Tp57577_TGAC_v2_gene17305, Tp57577_TGAC_v2_gene17308, Tp57577_TGAC_v2_gene17332, Tp57577_TGAC_v2_gene17340, Tp57577_TGAC_v2_gene17364, Tp57577_TGAC_v2_gene17388, Tp57577_TGAC_v2_gene17393, Tp57577_TGAC_v2_gene17400, Tp57577_TGAC_v2_gene17420, Tp57577_TGAC_v2_gene17433, Tp57577_TGAC_v2_gene17501, Tp57577_TGAC_v2_gene17535, Tp57577_TGAC_v2_gene17558, Tp57577_TGAC_v2_gene17595, Tp57577_TGAC_v2_gene17598, Tp57577_TGAC_v2_gene17648, Tp57577_TGAC_v2_gene17658, Tp57577_TGAC_v2_gene17677, Tp57577_TGAC_v2_gene17693, Tp57577_TGAC_v2_gene1775, Tp57577_TGAC_v2_gene17753, Tp57577_TGAC_v2_gene17779,
Tp57577_TGAC_v2_gene1778, Tp57577_TGAC_v2_gene17789, Tp57577_TGAC_v2_gene1779, Tp57577_TGAC_v2_gene17814, Tp57577_TGAC_v2_gene17816, Tp57577_TGAC_v2_gene17873, Tp57577_TGAC_v2_gene17876, Tp57577_TGAC_v2_gene17882, Tp57577_TGAC_v2_gene18001, Tp57577_TGAC_v2_gene18011, Tp57577_TGAC_v2_gene18052, Tp57577_TGAC_v2_gene18062, Tp57577_TGAC_v2_gene18098, Tp57577_TGAC_v2_gene18101, Tp57577_TGAC_v2_gene18103, Tp57577_TGAC_v2_gene18106, Tp57577_TGAC_v2_gene18132, Tp57577_TGAC_v2_gene18174, Tp57577_TGAC_v2_gene18184, Tp57577_TGAC_v2_gene18247, Tp57577_TGAC_v2_gene18255, Tp57577_TGAC_v2_gene1831, Tp57577_TGAC_v2_gene18336, Tp57577_TGAC_v2_gene18351, Tp57577_TGAC_v2_gene18367,
Tp57577_TGAC_v2_gene18376, Tp57577_TGAC_v2_gene18388, Tp57577_TGAC_v2_gene18421, Tp57577_TGAC_v2_gene18467, Tp57577_TGAC_v2_gene18478, Tp57577_TGAC_v2_gene18528, Tp57577_TGAC_v2_gene18551, Tp57577_TGAC_v2_gene18562, Tp57577_TGAC_v2_gene18587, Tp57577_TGAC_v2_gene18599, Tp57577_TGAC_v2_gene18626, Tp57577_TGAC_v2_gene18654, Tp57577_TGAC_v2_gene18697, Tp57577_TGAC_v2_gene18730, Tp57577_TGAC_v2_gene18734, Tp57577_TGAC_v2_gene18744, Tp57577_TGAC_v2_gene18745, Tp57577_TGAC_v2_gene18762, Tp57577_TGAC_v2_gene18807, Tp57577_TGAC_v2_gene18809, Tp57577_TGAC_v2_gene18811, Tp57577_TGAC_v2_gene18826, Tp57577_TGAC_v2_gene18887, Tp57577_TGAC_v2_gene18889, Tp57577_TGAC_v2_gene18930,
Tp57577_TGAC_v2_gene18931, Tp57577_TGAC_v2_gene18934, Tp57577_TGAC_v2_gene18935, Tp57577_TGAC_v2_gene18951, Tp57577_TGAC_v2_gene18967, Tp57577_TGAC_v2_gene19129, Tp57577_TGAC_v2_gene19157, Tp57577_TGAC_v2_gene19171, Tp57577_TGAC_v2_gene19190, Tp57577_TGAC_v2_gene19197, Tp57577_TGAC_v2_gene19205, Tp57577_TGAC_v2_gene19211, Tp57577_TGAC_v2_gene19308, Tp57577_TGAC_v2_gene19326, Tp57577_TGAC_v2_gene1936, Tp57577_TGAC_v2_gene19404, Tp57577_TGAC_v2_gene19407, Tp57577_TGAC_v2_gene1941, Tp57577_TGAC_v2_gene19415, Tp57577_TGAC_v2_gene19419, Tp57577_TGAC_v2_gene19424, Tp57577_TGAC_v2_gene19445, Tp57577_TGAC_v2_gene19528, Tp57577_TGAC_v2_gene19535, Tp57577_TGAC_v2_gene19658,
Tp57577_TGAC_v2_gene19740, Tp57577_TGAC_v2_gene19798, Tp57577_TGAC_v2_gene19816, Tp57577_TGAC_v2_gene19863, Tp57577_TGAC_v2_gene19875, Tp57577_TGAC_v2_gene19885, Tp57577_TGAC_v2_gene1989, Tp57577_TGAC_v2_gene19919, Tp57577_TGAC_v2_gene19930, Tp57577_TGAC_v2_gene19986, Tp57577_TGAC_v2_gene19990, Tp57577_TGAC_v2_gene2000, Tp57577_TGAC_v2_gene20013, Tp57577_TGAC_v2_gene20036, Tp57577_TGAC_v2_gene20049, Tp57577_TGAC_v2_gene20050, Tp57577_TGAC_v2_gene20057, Tp57577_TGAC_v2_gene20059, Tp57577_TGAC_v2_gene20082, Tp57577_TGAC_v2_gene20094, Tp57577_TGAC_v2_gene20117, Tp57577_TGAC_v2_gene20131, Tp57577_TGAC_v2_gene20137, Tp57577_TGAC_v2_gene20204, Tp57577_TGAC_v2_gene20216,
Tp57577_TGAC_v2_gene20256, Tp57577_TGAC_v2_gene20268, Tp57577_TGAC_v2_gene20284, Tp57577_TGAC_v2_gene20333, Tp57577_TGAC_v2_gene20348, Tp57577_TGAC_v2_gene20395, Tp57577_TGAC_v2_gene20409, Tp57577_TGAC_v2_gene20467, Tp57577_TGAC_v2_gene2057, Tp57577_TGAC_v2_gene20624, Tp57577_TGAC_v2_gene20626, Tp57577_TGAC_v2_gene20703, Tp57577_TGAC_v2_gene20744, Tp57577_TGAC_v2_gene20789, Tp57577_TGAC_v2_gene2080, Tp57577_TGAC_v2_gene20804, Tp57577_TGAC_v2_gene20864, Tp57577_TGAC_v2_gene20876, Tp57577_TGAC_v2_gene20916, Tp57577_TGAC_v2_gene20964, Tp57577_TGAC_v2_gene20984, Tp57577_TGAC_v2_gene21001, Tp57577_TGAC_v2_gene21018, Tp57577_TGAC_v2_gene2105, Tp57577_TGAC_v2_gene21085,
Tp57577_TGAC_v2_gene21101, Tp57577_TGAC_v2_gene21161, Tp57577_TGAC_v2_gene21177, Tp57577_TGAC_v2_gene21184, Tp57577_TGAC_v2_gene21225, Tp57577_TGAC_v2_gene21274, Tp57577_TGAC_v2_gene21285, Tp57577_TGAC_v2_gene21295, Tp57577_TGAC_v2_gene21302, Tp57577_TGAC_v2_gene21303, Tp57577_TGAC_v2_gene21353, Tp57577_TGAC_v2_gene21384, Tp57577_TGAC_v2_gene21432, Tp57577_TGAC_v2_gene21439, Tp57577_TGAC_v2_gene21469, Tp57577_TGAC_v2_gene21488, Tp57577_TGAC_v2_gene21541, Tp57577_TGAC_v2_gene21548, Tp57577_TGAC_v2_gene21553, Tp57577_TGAC_v2_gene21590, Tp57577_TGAC_v2_gene21591, Tp57577_TGAC_v2_gene21604, Tp57577_TGAC_v2_gene21696, Tp57577_TGAC_v2_gene2171, Tp57577_TGAC_v2_gene2174,
Tp57577_TGAC_v2_gene21766, Tp57577_TGAC_v2_gene21777, Tp57577_TGAC_v2_gene21819, Tp57577_TGAC_v2_gene2185, Tp57577_TGAC_v2_gene2189, Tp57577_TGAC_v2_gene21897, Tp57577_TGAC_v2_gene21912, Tp57577_TGAC_v2_gene2192, Tp57577_TGAC_v2_gene21966, Tp57577_TGAC_v2_gene2199, Tp57577_TGAC_v2_gene22004, Tp57577_TGAC_v2_gene2202, Tp57577_TGAC_v2_gene22083, Tp57577_TGAC_v2_gene22084, Tp57577_TGAC_v2_gene22093, Tp57577_TGAC_v2_gene22145, Tp57577_TGAC_v2_gene22202, Tp57577_TGAC_v2_gene22211, Tp57577_TGAC_v2_gene22243, Tp57577_TGAC_v2_gene22245, Tp57577_TGAC_v2_gene22270, Tp57577_TGAC_v2_gene22286, Tp57577_TGAC_v2_gene22325, Tp57577_TGAC_v2_gene22374, Tp57577_TGAC_v2_gene22418,
Tp57577_TGAC_v2_gene22443, Tp57577_TGAC_v2_gene22469, Tp57577_TGAC_v2_gene2248, Tp57577_TGAC_v2_gene22513, Tp57577_TGAC_v2_gene2252, Tp57577_TGAC_v2_gene22569, Tp57577_TGAC_v2_gene22609, Tp57577_TGAC_v2_gene22636, Tp57577_TGAC_v2_gene22637, Tp57577_TGAC_v2_gene22652, Tp57577_TGAC_v2_gene22660, Tp57577_TGAC_v2_gene22672, Tp57577_TGAC_v2_gene22684, Tp57577_TGAC_v2_gene22707, Tp57577_TGAC_v2_gene22728, Tp57577_TGAC_v2_gene22744, Tp57577_TGAC_v2_gene22749, Tp57577_TGAC_v2_gene22816, Tp57577_TGAC_v2_gene22826, Tp57577_TGAC_v2_gene22827, Tp57577_TGAC_v2_gene22831, Tp57577_TGAC_v2_gene22871, Tp57577_TGAC_v2_gene22938, Tp57577_TGAC_v2_gene23035, Tp57577_TGAC_v2_gene23065,
Tp57577_TGAC_v2_gene23094, Tp57577_TGAC_v2_gene23118, Tp57577_TGAC_v2_gene23153, Tp57577_TGAC_v2_gene23178, Tp57577_TGAC_v2_gene23195, Tp57577_TGAC_v2_gene23226, Tp57577_TGAC_v2_gene23233, Tp57577_TGAC_v2_gene23237, Tp57577_TGAC_v2_gene23318, Tp57577_TGAC_v2_gene23332, Tp57577_TGAC_v2_gene23342, Tp57577_TGAC_v2_gene23350, Tp57577_TGAC_v2_gene23354, Tp57577_TGAC_v2_gene23415, Tp57577_TGAC_v2_gene2344, Tp57577_TGAC_v2_gene23505, Tp57577_TGAC_v2_gene2351, Tp57577_TGAC_v2_gene23520, Tp57577_TGAC_v2_gene23525, Tp57577_TGAC_v2_gene23546, Tp57577_TGAC_v2_gene23601, Tp57577_TGAC_v2_gene23612, Tp57577_TGAC_v2_gene23675, Tp57577_TGAC_v2_gene23699, Tp57577_TGAC_v2_gene2371,
Tp57577_TGAC_v2_gene23831, Tp57577_TGAC_v2_gene23838, Tp57577_TGAC_v2_gene23857, Tp57577_TGAC_v2_gene23871, Tp57577_TGAC_v2_gene23904, Tp57577_TGAC_v2_gene23950, Tp57577_TGAC_v2_gene23997, Tp57577_TGAC_v2_gene24009, Tp57577_TGAC_v2_gene2403, Tp57577_TGAC_v2_gene24044, Tp57577_TGAC_v2_gene24105, Tp57577_TGAC_v2_gene24152, Tp57577_TGAC_v2_gene24154, Tp57577_TGAC_v2_gene24163, Tp57577_TGAC_v2_gene24190, Tp57577_TGAC_v2_gene2420, Tp57577_TGAC_v2_gene24215, Tp57577_TGAC_v2_gene24224, Tp57577_TGAC_v2_gene24247, Tp57577_TGAC_v2_gene24257, Tp57577_TGAC_v2_gene24287, Tp57577_TGAC_v2_gene24328, Tp57577_TGAC_v2_gene24341, Tp57577_TGAC_v2_gene24370, Tp57577_TGAC_v2_gene24398,
Tp57577_TGAC_v2_gene24406, Tp57577_TGAC_v2_gene24410, Tp57577_TGAC_v2_gene24457, Tp57577_TGAC_v2_gene24504, Tp57577_TGAC_v2_gene24526, Tp57577_TGAC_v2_gene24540, Tp57577_TGAC_v2_gene2458, Tp57577_TGAC_v2_gene24582, Tp57577_TGAC_v2_gene24603, Tp57577_TGAC_v2_gene24622, Tp57577_TGAC_v2_gene24648, Tp57577_TGAC_v2_gene24656, Tp57577_TGAC_v2_gene24662, Tp57577_TGAC_v2_gene24710, Tp57577_TGAC_v2_gene2474, Tp57577_TGAC_v2_gene24742, Tp57577_TGAC_v2_gene24754, Tp57577_TGAC_v2_gene24825, Tp57577_TGAC_v2_gene24840, Tp57577_TGAC_v2_gene24868, Tp57577_TGAC_v2_gene24912, Tp57577_TGAC_v2_gene24918, Tp57577_TGAC_v2_gene24940, Tp57577_TGAC_v2_gene24942, Tp57577_TGAC_v2_gene2496,
Tp57577_TGAC_v2_gene2497, Tp57577_TGAC_v2_gene2499, Tp57577_TGAC_v2_gene24997, Tp57577_TGAC_v2_gene25008, Tp57577_TGAC_v2_gene25009, Tp57577_TGAC_v2_gene25047, Tp57577_TGAC_v2_gene25048, Tp57577_TGAC_v2_gene25049, Tp57577_TGAC_v2_gene25204, Tp57577_TGAC_v2_gene25239, Tp57577_TGAC_v2_gene25252, Tp57577_TGAC_v2_gene25266, Tp57577_TGAC_v2_gene25269, Tp57577_TGAC_v2_gene25352, Tp57577_TGAC_v2_gene25423, Tp57577_TGAC_v2_gene25452, Tp57577_TGAC_v2_gene25487, Tp57577_TGAC_v2_gene25568, Tp57577_TGAC_v2_gene25598, Tp57577_TGAC_v2_gene25600, Tp57577_TGAC_v2_gene25602, Tp57577_TGAC_v2_gene25724, Tp57577_TGAC_v2_gene25748, Tp57577_TGAC_v2_gene2575, Tp57577_TGAC_v2_gene25807,
Tp57577_TGAC_v2_gene25819, Tp57577_TGAC_v2_gene2583, Tp57577_TGAC_v2_gene25851, Tp57577_TGAC_v2_gene25884, Tp57577_TGAC_v2_gene25908, Tp57577_TGAC_v2_gene25926, Tp57577_TGAC_v2_gene25930, Tp57577_TGAC_v2_gene25957, Tp57577_TGAC_v2_gene25959, Tp57577_TGAC_v2_gene26018, Tp57577_TGAC_v2_gene26023, Tp57577_TGAC_v2_gene26059, Tp57577_TGAC_v2_gene26125, Tp57577_TGAC_v2_gene26190, Tp57577_TGAC_v2_gene26210, Tp57577_TGAC_v2_gene26233, Tp57577_TGAC_v2_gene26271, Tp57577_TGAC_v2_gene26355, Tp57577_TGAC_v2_gene26411, Tp57577_TGAC_v2_gene26414, Tp57577_TGAC_v2_gene2642, Tp57577_TGAC_v2_gene26420, Tp57577_TGAC_v2_gene26427, Tp57577_TGAC_v2_gene2643, Tp57577_TGAC_v2_gene26461,
Tp57577_TGAC_v2_gene26463, Tp57577_TGAC_v2_gene26478, Tp57577_TGAC_v2_gene2649, Tp57577_TGAC_v2_gene26494, Tp57577_TGAC_v2_gene26495, Tp57577_TGAC_v2_gene2651, Tp57577_TGAC_v2_gene26510, Tp57577_TGAC_v2_gene26599, Tp57577_TGAC_v2_gene26633, Tp57577_TGAC_v2_gene26640, Tp57577_TGAC_v2_gene26667, Tp57577_TGAC_v2_gene26674, Tp57577_TGAC_v2_gene26698, Tp57577_TGAC_v2_gene26701, Tp57577_TGAC_v2_gene26708, Tp57577_TGAC_v2_gene26722, Tp57577_TGAC_v2_gene26746, Tp57577_TGAC_v2_gene26761, Tp57577_TGAC_v2_gene26798, Tp57577_TGAC_v2_gene26861, Tp57577_TGAC_v2_gene26872, Tp57577_TGAC_v2_gene2688, Tp57577_TGAC_v2_gene269, Tp57577_TGAC_v2_gene26914, Tp57577_TGAC_v2_gene26926,
Tp57577_TGAC_v2_gene26944, Tp57577_TGAC_v2_gene26954, Tp57577_TGAC_v2_gene26991, Tp57577_TGAC_v2_gene2707, Tp57577_TGAC_v2_gene27070, Tp57577_TGAC_v2_gene27093, Tp57577_TGAC_v2_gene27108, Tp57577_TGAC_v2_gene27119, Tp57577_TGAC_v2_gene27146, Tp57577_TGAC_v2_gene27153, Tp57577_TGAC_v2_gene2716, Tp57577_TGAC_v2_gene27212, Tp57577_TGAC_v2_gene27230, Tp57577_TGAC_v2_gene27256, Tp57577_TGAC_v2_gene27275, Tp57577_TGAC_v2_gene27316, Tp57577_TGAC_v2_gene27324, Tp57577_TGAC_v2_gene27326, Tp57577_TGAC_v2_gene27330, Tp57577_TGAC_v2_gene27356, Tp57577_TGAC_v2_gene27368, Tp57577_TGAC_v2_gene2738, Tp57577_TGAC_v2_gene27389, Tp57577_TGAC_v2_gene27402, Tp57577_TGAC_v2_gene27405,
Tp57577_TGAC_v2_gene27445, Tp57577_TGAC_v2_gene27452, Tp57577_TGAC_v2_gene27477, Tp57577_TGAC_v2_gene27490, Tp57577_TGAC_v2_gene27529, Tp57577_TGAC_v2_gene2753, Tp57577_TGAC_v2_gene27548, Tp57577_TGAC_v2_gene27620, Tp57577_TGAC_v2_gene27647, Tp57577_TGAC_v2_gene277, Tp57577_TGAC_v2_gene27702, Tp57577_TGAC_v2_gene27725, Tp57577_TGAC_v2_gene27762, Tp57577_TGAC_v2_gene27782, Tp57577_TGAC_v2_gene27797, Tp57577_TGAC_v2_gene27808, Tp57577_TGAC_v2_gene27896, Tp57577_TGAC_v2_gene27933, Tp57577_TGAC_v2_gene27941, Tp57577_TGAC_v2_gene27951, Tp57577_TGAC_v2_gene27956, Tp57577_TGAC_v2_gene27957, Tp57577_TGAC_v2_gene2796, Tp57577_TGAC_v2_gene27977, Tp57577_TGAC_v2_gene27988,
Tp57577_TGAC_v2_gene28073, Tp57577_TGAC_v2_gene28098, Tp57577_TGAC_v2_gene28123, Tp57577_TGAC_v2_gene2815, Tp57577_TGAC_v2_gene28176, Tp57577_TGAC_v2_gene28188, Tp57577_TGAC_v2_gene2821, Tp57577_TGAC_v2_gene28211, Tp57577_TGAC_v2_gene28276, Tp57577_TGAC_v2_gene28281, Tp57577_TGAC_v2_gene28286, Tp57577_TGAC_v2_gene283, Tp57577_TGAC_v2_gene28402, Tp57577_TGAC_v2_gene28421, Tp57577_TGAC_v2_gene28433, Tp57577_TGAC_v2_gene28455, Tp57577_TGAC_v2_gene28509, Tp57577_TGAC_v2_gene28513, Tp57577_TGAC_v2_gene28538, Tp57577_TGAC_v2_gene28574, Tp57577_TGAC_v2_gene28586, Tp57577_TGAC_v2_gene28621, Tp57577_TGAC_v2_gene28666, Tp57577_TGAC_v2_gene28673, Tp57577_TGAC_v2_gene28676,
Tp57577_TGAC_v2_gene28689, Tp57577_TGAC_v2_gene28707, Tp57577_TGAC_v2_gene28758, Tp57577_TGAC_v2_gene28799, Tp57577_TGAC_v2_gene28829, Tp57577_TGAC_v2_gene28867, Tp57577_TGAC_v2_gene28886, Tp57577_TGAC_v2_gene28909, Tp57577_TGAC_v2_gene28927, Tp57577_TGAC_v2_gene28971, Tp57577_TGAC_v2_gene28978, Tp57577_TGAC_v2_gene28996, Tp57577_TGAC_v2_gene29021, Tp57577_TGAC_v2_gene29062, Tp57577_TGAC_v2_gene29081, Tp57577_TGAC_v2_gene29085, Tp57577_TGAC_v2_gene29125, Tp57577_TGAC_v2_gene29164, Tp57577_TGAC_v2_gene29188, Tp57577_TGAC_v2_gene29216, Tp57577_TGAC_v2_gene29232, Tp57577_TGAC_v2_gene29304, Tp57577_TGAC_v2_gene29384, Tp57577_TGAC_v2_gene29387, Tp57577_TGAC_v2_gene29389
